GDP-L-fucose biosynthesis via de novo pathway in Limosa lapponica baueri

Class: Nucleotide-sugar biosynthesis. Proteins placed by automatic annotation (unreviewed entries).

Sub-pathway: GDP-L-fucose from GDP-alpha-D-mannose
Step 1 of 2: GDP-mannose 4,6-dehydratase (EC 4.2.1.47). Genes: llap_5347 (A0A2I0UE72)
  GDP-alpha-D-mannose = GDP-4-dehydro-alpha-D-rhamnose + H2O [RHEA:23820]
Step 2 of 2: GDP-L-fucose synthase (EC 1.1.1.271). Genes: llap_13554 (A0A2I0TQS5)
  GDP-beta-L-fucose + NADP(+) = GDP-4-dehydro-alpha-D-rhamnose + NADPH + H(+) [RHEA:18885]
